Subunit: TRIM11
Organism: Homo sapiens

Predicted complexes listed under this subunit:
- TRIM11, DMRTB1 [hu.MAP3]
- LYPLA1, TRIM11, DMRTB1 [hu.MAP3]
- ZSCAN26, TRIM11 [hu.MAP, hu.MAP2]
- LYPLA1, ZSCAN26, TRIM11, DMRTB1 [hu.MAP3]